Thymidylate biosynthesis in Candidatus Nealsonbacteria bacterium DGGOD1a

Genome GCA_022530585.1 (Other_Bacteria); 4 of 7 orthologous groups present.

- NrdD, Anaerobic ribonucleoside-triphosphate reductase (COG1328; EC 1.1.98.6): L7H18_04595 (UMX47692.1, 705 aa)
  a ribonucleoside 5'-triphosphate + formate + H(+) = a 2'-deoxyribonucleoside 5'-triphosphate + CO2 + H2O
- Dcd, dCTP deaminase (COG0717; EC 3.5.4.13): L7H18_02155 (UMX48326.1, 189 aa), L7H18_02165 (UMX48328.1, 179 aa)
  dCTP + H2O + H(+) = dUTP + NH4(+)
- ThyX, Thymidylate synthase, FAD-dependent (COG1351; EC 2.1.1.148): L7H18_02160 (UMX48327.1, 535 aa)
  dUMP + (6R)-5,10-methylene-5,6,7,8-tetrahydrofolate + NADPH + H(+) = dTMP + (6S)-5,6,7,8-tetrahydrofolate + NADP(+)
- Tmk, Thymidylate kinase (COG0125; EC 2.7.4.9): L7H18_02170 (UMX48329.1, 204 aa)
  dTMP + ATP = dTDP + ADP
Not found in this genome: Dut (COG0756), Dut2 (COG4508), ThyA (COG0207)
